TP53 Regulates Transcription of Genes Involved in G1 Cell Cycle Arrest

Organism: Xenopus tropicalis
Source: Reactome R-XTR-6804116

Inferred computationally, by protein orthology, from the curated human pathway; names of forms and residue numbers follow that pathway's proteins.

Parent pathway: TP53 Regulates Transcription of Cell Cycle Genes

PMID: 8242752, 10891498, 8242751, 22172947, 20817677, 9780002, 22802529, 22802528, 12692263, 17719541, 11812999

Steps (the source gives no order):

1. E2F7 forms homodimers
Reaction: 2 E2F7 => E2F7 homodimer
Location: nucleoplasm
Where:
  E2F7 homodimer = complex of 2 E2F7
PMID: 18194653, 14633988, 15133492

2. E2F7 binds E2F8
Reaction: E2F8 + E2F7 => E2F7:E2F8
Location: nucleoplasm
Where:
  E2F7:E2F8 = complex of E2F8, E2F7
PMID: 18202719, 18194653

3. E2F8 forms homodimers
Reaction: 2 E2F8 => E2F8 homodimer
Location: nucleoplasm
Where:
  E2F8 homodimer = complex of 2 E2F8
PMID: 18202719, 15722552, 18194653

4. Inactivation of Cyclin A:Cdk2 complexes by p27/p21
Reaction: CCNA:CDK2 + p21,p27 => Cyclin A:Cdk2:p21/p27 complex
Location: nucleoplasm
Catalysed by: p21,p27, cyclin-dependent protein serine/threonine kinase inhibitor activity
Where:
  CCNA:CDK2 = complex of CCNA, CDK2
  CCNA = any of CCNA1, CCNA2
  p21,p27 = any of CDKN1A, CDKN1B
  Cyclin A:Cdk2:p21/p27 complex = complex of CCNA:CDK2, p21,p27
PMID: 8242751, 10323868, 7624798
Follows, from another pathway: Translocation of p21 to the nucleus (in Cyclin E associated events during G1/S transition); Translocation of p27 to the nucleoplasm (in Cyclin E associated events during G1/S transition); Translocation of Cyclin A:Cdk2 complexes to the nucleus (in Cyclin A:Cdk2-associated events at S phase entry)
Leads on, in another pathway, to: Cyclin A:Cdk2 mediated phosphorylation of p27/p21 (in Cyclin A:Cdk2-associated events at S phase entry); Cyclin E/A:Cdk2-mediated phosphorylation of p27/p21 (in SCF(Skp2)-mediated degradation of p27/p21); CDKN1A (p21) prevents association of Cyclin A:Cdk2 with Cdh1 (in Senescence-Associated Secretory Phenotype (SASP))

5. Inactivation of Cyclin E:Cdk2 complexes by p27/p21
Reaction: CCNE:CDK2 + p21,p27 => Cyclin E:CDK2:CDKN1A,CDKN1B
Location: nucleoplasm
Catalysed by: p21,p27, cyclin-dependent protein serine/threonine kinase inhibitor activity
Where:
  CCNE:CDK2 = complex of Cyclin E, CDK2
  Cyclin E = any of CCNE2, CCNE1
  Cyclin E:CDK2:CDKN1A,CDKN1B = complex of CCNE:CDK2, p21,p27
PMID: 8242751, 16600864, 10323868, 16262255
Follows, from another pathway: Translocation of Cyclin E:Cdk2 complex to the nucleus (in Cyclin E associated events during G1/S transition); Translocation of p21 to the nucleus (in Cyclin E associated events during G1/S transition); Translocation of p27 to the nucleoplasm (in Cyclin E associated events during G1/S transition); Dephosphorylation of Cyclin E:Cdk2 complexes by Cdc25A (in Cyclin E associated events during G1/S transition)
Leads on, in another pathway, to: Cyclin E/A:Cdk2-mediated phosphorylation of p27/p21 (in SCF(Skp2)-mediated degradation of p27/p21)

Participating genes (9): ccna1, ccna2, ccne1, ccne2, cdk2, cdkn1a, cdkn1b, e2f7, e2f8